Cam-PDE 1 activation

Organism: Sus scrofa
Source: Reactome R-SSC-111957

Inferred computationally, by protein orthology, from the curated human pathway; names of forms and residue numbers follow that pathway's proteins.

PMID: 10442095, 16786160

Part of: Calmodulin induced events

Steps in order:

(1) Calmodulin activates Cam-PDE 1
Equation: PDE1 dimers → activated PDE1 dimers
Location: cytosol
Where:
  PDE1 dimers = any of Cam-PDE 1A homodimer, activated PDE1B dimer, activated PDE1C dimer
  Cam-PDE 1A homodimer = complex of 2 PDE1A
  activated PDE1B dimer = complex of 2 activated PDE1B
  activated PDE1C dimer = complex of 2 activated PDE1C
  activated PDE1 dimers = any of activated PDE1A dimer, activated PDE1B dimer, activated PDE1C dimer
  activated PDE1A dimer = complex of 2 activated PDE1A
PMID: 15272012, 18335582
Next: step 2

(2) cAMP hydrolysis by Cam-PDE 1
Equation: H2O + cAMP → H+ + AMP
Location: cytosol
Enzyme or catalyst: activated PDE1 dimers, calmodulin-activated dual specificity 3',5'-cyclic-GMP, 3',5'-cyclic-AMP phosphodiesterase activity (EC 3.1.4.35)
Where:
  cAMP = 3',5'-cyclic AMP(1-)
PMID: 17726023
Follows, from another pathway: Adenylate cyclase produces cAMP (in PKA activation)

Genes (3): PDE1A, PDE1B, PDE1C